L-arabinose degradation via L-ribulose in Cellulomonas shaoxiangyii

Class: Carbohydrate degradation. Proteins placed by automatic annotation (unreviewed entries).

Sub-pathway: D-xylulose 5-phosphate from L-arabinose (bacterial route)
Step 1 of 3: L-arabinose isomerase (EC 5.3.1.4). Genes: araA (E5225_03865, A0A4P7SI50)
  beta-L-arabinopyranose = L-ribulose [RHEA:14821]
